4 hydroxyphenylacetate catabolism in Propionicicella superfundia DSM 22317
Subsystem of EMBL GEMs Propionicicella superfundia DSM 22317, a genome-scale metabolic model of Propionicicella superfundia DSM 22317. It holds 7 reactions and 5 genes.
The model file names no subsystems; reactions are grouped by the subsystem or pathway that their identifiers have in BiGG, VMH, KEGG or MetaCyc, so a group may be only a fragment of its pathway.

reaction | equation | compartment | EC | gene rule | PMID
4 hydroxyphenylacetate 3 monooxygenase FADH2 | FADH2 + O2 + 4-Hydroxyphenylacetate => FAD + H2O + 3-4-Dihydroxyphenylacetate | cytosol | 1.14.14.9 | WP_084634654.1 | -
3 4 dihydroxyphenylacetate 2 3 dioxygenase | O2 + 3-4-Dihydroxyphenylacetate => H+ + 2-Hydroxy-5-carboxymethylmuconate-Semialdehyde | cytosol | 1.13.11.15 | - | -
4 carboxy 2 hydroxymuconate 6 semialdehyde dehydrogenase | H2O + NAD+ + 2-Hydroxy-5-carboxymethylmuconate-Semialdehyde => 2 H+ + NADH + 5-Carboxymethyl-2-hydroxymuconate | cytosol | 1.2.1.60 | WP_028709070.1 or WP_051209387.1 | -
4 hydroxyphenylacetate 3 monooxygenase nadh | H+ + NADH + O2 + 4-Hydroxyphenylacetate => H2O + NAD+ + 3-4-Dihydroxyphenylacetate | cytosol | 1.14.14.9 | WP_028707765.1 or WP_084634654.1 | -
5 carboxy 2 oxohept 3 enedioate decarboxylation | H+ + 5-Carboxy-2-oxohept-3-enedioate => CO2 + 2-Hydroxyhepta-2-4-dienedioate | cytosol | - | WP_028708295.1 | -
2hh24dd hydratase | H2O + 2-Hydroxyhepta-2-4-dienedioate => 4-Hydroxy-2-ketopimelate | cytosol | - | - | -
4h2kpi Lyase | 4-Hydroxy-2-ketopimelate => Pyruvate + Succinic semialdehyde | cytosol | 4.1.2.52 | - | -